External stimuli response > light > UV-A/blue light > zeitlupe-mediated photoperception > substrate adaptor of SCF E3 ubiquitin ligase complex (ADO)
Vaccinium macrocarpon, MapMan bin assignment (PLAZA 5.0)

Identifier: 26.1.2.3.1
Parent bin: External stimuli response > light > UV-A/blue light > zeitlupe-mediated photoperception

Genes assigned to this bin (2):
- vmacro13133
- vmacro10697
